One subsystem of AGORA2 Photorhabdus luminescens BA1, a genome-scale metabolic model of Photorhabdus luminescens BA1, version 2.01: 5 reactions and 8 genes.
Reactions are grouped by the subsystem they have in other AGORA2 strains.

- L-alanine + H+ + Pimeloyl-CoA <=> 8-Amino-7-oxononanoate + CO2 + CoA in the cytoplasm. 8-amino-7-oxononanoate synthase (EC 2.3.1.47), encoded by BA1DRAFT_RS15155. MetaNetX MNXR733.
- 8-Amino-7-oxononanoate + S-Adenosyl-L-methionine <=> S-Adenosyl-4-methylthio-2-oxobutanoate + 7,8-Diaminononanoate in the cytoplasm. adenosylmethionine-8-amino-7-oxononanoate transaminase (EC 2.6.1.62), encoded by BA1DRAFT_RS15145. MetaNetX MNXR700.
- ATP + CO2 + 7,8-Diaminononanoate => ADP + Dethiobiotin + 3 H+ + phosphate in the cytoplasm. dethiobiotin synthase (EC 6.3.3.3), encoded by BA1DRAFT_RS15165 or BA1DRAFT_RS01945. MetaNetX MNXR1455.
- S-Adenosyl-L-methionine + Dethiobiotin + Sulfur => Biotin + 5-Deoxyadenosine + H+ + L-methionine in the cytoplasm. Biotin synthase (EC 2.8.1.6), encoded by BA1DRAFT_RS15150. MetaNetX MNXR81823.
- Holocarboxylase (biotin covalent bound to Lys residue of apoC) + ATP + Bicarbonate => ADP + Carboxybiotin-carboxyl-carrier protein + H+ + phosphate in the cytoplasm. biotin-carboxyl-carrier-protein:carbon-dioxide ligase (ADP-forming), encoded by BA1DRAFT_RS17905 and BA1DRAFT_RS03090 and BA1DRAFT_RS03095 and unknown gene.

Subsystem: Biotin metabolism